AGORA2 Sutterella parvirubra YIT 11816: Pyruvate metabolism
Organism: Sutterella parvirubra YIT 11816
6 reactions and 9 genes.

- Aminoacetaldehyde + H2O + NAD+ <=> Glycine + 2 H+ + NADH in the cytosol. aldehyde dehydrogenase (aminoacetaldehyde, nad[c]) (EC 1.2.1.3), encoded by g.27712.CDS.1367.
- Acetyl-CoA + Carboxybiotin-carboxyl-carrier protein => Holocarboxylase (biotin covalent bound to Lys residue of apoC) + Malonyl-CoA in the cytosol. Acetyl-CoA:carbon-dioxide ligase (ADP-forming) (EC 6.4.1.2), encoded by unknown gene and g.27712.CDS.1763.
- butanol + NAD+ <=> Butanal + H+ + NADH in the cytosol. alcohol dehydrogenase (butanol) (EC 1.1.1.-), encoded by (g.27712.CDS.811 or g.27712.CDS.1403) and unknown gene.
- H2O + (S)-lactaldehyde + NAD+ => 2 H+ + L-lactate + NADH in the cytosol. Lactaldehyde Dehydrogenase (EC 1.2.1.22), encoded by g.27712.CDS.1384.
- Acetyl-CoA + CO2 + Reduced ferredoxin <=> CoA + Oxidized ferredoxin + H+ + Pyruvate in the cytosol. Pyruvate-flavodoxin oxidoreductase (EC 1.2.7.-) (EC 1.2.7.1), encoded by g.27712.CDS.305 or g.27712.CDS.769 or g.27712.CDS.752.
- Acetate + Diphosphate => Acetyl phosphate + phosphate in the cytosol. Pyrophosphate:acetate phosphotransferase, encoded by g.27712.CDS.1589.

Genes: g.27712.CDS.1367, g.27712.CDS.1763, g.27712.CDS.811, g.27712.CDS.1403, g.27712.CDS.1384, g.27712.CDS.305, g.27712.CDS.769, g.27712.CDS.752, g.27712.CDS.1589